EMBL GEMs Alloactinosynnema iranicum IBRC M 10403: Murein Recycling
Organism: Alloactinosynnema iranicum IBRC M 10403
26 reactions and 18 genes.
The model file names no subsystems; reactions are grouped by the subsystem or pathway that their identifiers have in BiGG, VMH, KEGG or MetaCyc, so a group may be only a fragment of its pathway.

1. D-alanine-D-alanine dipeptidase (ALAALAD), EC 3.4.13.22
   D-Alanyl-D-alanine + H2O -> 2 D-Alanine  (cytosol)
   Genes: WP_091451813.1 or WP_091457908.1

2. Murein D,D-endopeptidase (murein5px4p) (periplasm) (MDDEP3pp)
   H2O + Two disacharide linked murein units, pentapeptide crosslinked tetrapeptide (A2pm->D-ala) (middle of chain) -> Two linked disacharide pentapeptide and tetrapeptide murein units (uncrosslinked, middle of chain)  (periplasm)
   Genes: WP_091456638.1

3. Murein D,D-endopeptidase (murein4px4px4p) (periplasm) (MDDEP4pp)
   H2O + Three disacharide linked murein units (tetrapeptide crosslinked tetrapeptide (A2pm->D-ala) & tetrapeptide corsslinked tetrapeptide (A2pm->D-ala)) (middle of chain) -> Three disacharide linked murein units (tetrapeptide crosslinked tetrapeptide (A2pm->D-ala), one uncrosslinked tetrapaptide) (middle of chain)  (periplasm)
   Genes: WP_091456638.1

4. Murein lytic transglycosylase (murein4px4p4p) (periplasm) (MLTGY4pp)
   Three disacharide linked murein units (tetrapeptide crosslinked tetrapeptide (A2pm->D-ala), one uncrosslinked tetrapaptide) (middle of chain) -> N-Acetyl-D-glucosamine(anhydrous)N-Acetylmuramyl-tetrapeptide + Two disacharide linked murein units, tetrapeptide corsslinked tetrapeptide (A2pm->D-ala) (middle of chain)  (periplasm)

5. N-Acetyl-D-glucosamine(anhydrous)N-Acetylmuramyl-tetrapeptide amidase (periplasm) (AGM4PApp)
   N-Acetyl-D-glucosamine(anhydrous)N-Acetylmuramyl-tetrapeptide + H2O -> L-alanine-D-glutamate-meso-2,6-diaminoheptanedioate-D-alanine + N-Acetyl-D-glucosamine(anhydrous)N-Acetylmuramic acid  (periplasm)
   Genes: WP_091449712.1

6. Tetrapeptide (LalaDgluMdapDala) transport via ABC system (periplasm) (4PEPTabcpp)
   ATP [cytosol] + H2O [cytosol] + L-alanine-D-glutamate-meso-2,6-diaminoheptanedioate-D-alanine [periplasm] -> L-alanine-D-glutamate-meso-2,6-diaminoheptanedioate-D-alanine [cytosol] + ADP [cytosol] + H+ [cytosol] + Phosphate [cytosol]
   Genes: WP_091450755.1 and WP_091450757.1 and WP_091450910.1 and WP_091456861.1 and WP_091456985.1

7. Tetrapeptide L,D-carboxypeptidase (4PCP)
   L-alanine-D-glutamate-meso-2,6-diaminoheptanedioate-D-alanine + H2O -> L-alanine-D-glutamate-meso-2,6-diaminoheptanedioate + D-Alanine  (cytosol)
   Genes: WP_091446818.1

8. UDP-N-acetylmuramate:L-alanyl-gamma-D-glutamyl-meso-diaminopimelate ligase (UM3PL)
   L-alanine-D-glutamate-meso-2,6-diaminoheptanedioate + ATP + UDP-N-acetylmuramate -> ADP + H+ + Phosphate + UDP-N-acetylmuramoyl-L-alanyl-D-gamma-glutamyl-meso-2,6-diaminopimelate  (cytosol)

9. GlcNAc-anhMurNAc tetrapeptide transport in via proton symport (periplasm) (AGM4Pt2pp)
   N-Acetyl-D-glucosamine(anhydrous)N-Acetylmuramyl-tetrapeptide [periplasm] + H+ [periplasm] -> N-Acetyl-D-glucosamine(anhydrous)N-Acetylmuramyl-tetrapeptide [cytosol] + H+ [cytosol]

10. N-Acetyl-D-glucosamine(anhydrous)N-Acetylmuramyl-tetrapeptide amidase (AGM4PA)
   N-Acetyl-D-glucosamine(anhydrous)N-Acetylmuramyl-tetrapeptide + H2O -> L-alanine-D-glutamate-meso-2,6-diaminoheptanedioate-D-alanine + N-Acetyl-D-glucosamine(anhydrous)N-Acetylmuramic acid  (cytosol)
   Genes: WP_091449712.1

11. N-Acetyl-D-glucosamine(anhydrous)N-Acetylmuramyl beta -1,4-N-acetylglucosaminidase (AGMH)
   N-Acetyl-D-glucosamine(anhydrous)N-Acetylmuramic acid + H2O -> N-Acetyl-D-glucosamine + 1,6-anhydrous-N-Acetylmuramate  (cytosol)
   Genes: WP_091455519.1 or WP_091456742.1

12. N-acetylglucosamine kinase (ACGAMK), EC 2.7.1.59
   N-Acetyl-D-glucosamine + ATP -> N-Acetyl-D-glucosamine 6-phosphate + ADP + H+  (cytosol)

13. 1,6-anhydrous-N-Acetylmuramate kinase (ANHMK)
   1,6-anhydrous-N-Acetylmuramate + ATP + H2O -> N-acetylmuramate 6-phosphate + ADP + H+  (cytosol)
   Genes: WP_091449542.1

14. N-Acetyl-D-glucosamine(anhydrous)N-Acetylmuramyl-tetrapeptide L,D-carboxypeptidase (AGM4PCP)
   N-Acetyl-D-glucosamine(anhydrous)N-Acetylmuramyl-tetrapeptide + H2O -> D-Alanine + N-Acetyl-D-glucosamine(anhydrous)N-Acetylmuramyl-tripeptide  (cytosol)
   Genes: WP_091446818.1

15. N-Acetyl-D-glucosamine(anhydrous)N-Acetylmuramyl-tripeptide amidase (AGM3PA)
   N-Acetyl-D-glucosamine(anhydrous)N-Acetylmuramyl-tripeptide + H2O -> L-alanine-D-glutamate-meso-2,6-diaminoheptanedioate + N-Acetyl-D-glucosamine(anhydrous)N-Acetylmuramic acid  (cytosol)
   Genes: WP_091449712.1

16. N-Acetyl-D-glucosamine(anhydrous)N-Acetylmuramyl-tripeptide beta -1,4-N-acetylglucosaminidase (AGM3PH)
   N-Acetyl-D-glucosamine(anhydrous)N-Acetylmuramyl-tripeptide + H2O -> N-Acetyl-D-glucosamine + 1,6-anhydrous-N-Acetylmuramyl-tripeptide  (cytosol)
   Genes: WP_091455519.1 or WP_091456742.1

17. Anhydrous-N-Acetylmuramyl-tripeptide amidase (AM3PA)
   1,6-anhydrous-N-Acetylmuramyl-tripeptide + H2O -> L-alanine-D-glutamate-meso-2,6-diaminoheptanedioate + 1,6-anhydrous-N-Acetylmuramate  (cytosol)
   Genes: WP_091449712.1

18. N-Acetyl-D-glucosamine(anhydrous)N-Acetylmuramyl-tetrapeptide beta -1,4-N-acetylglucosaminidase (AGM4PH)
   N-Acetyl-D-glucosamine(anhydrous)N-Acetylmuramyl-tetrapeptide + H2O -> N-Acetyl-D-glucosamine + 1,6-anhydrous-N-Acetylmuramyl-tetrapeptide  (cytosol)
   Genes: WP_091455519.1 or WP_091456742.1

19. Anhydrous-N-Acetylmuramyl-tetrapeptide amidase (AM4PA)
   1,6-anhydrous-N-Acetylmuramyl-tetrapeptide + H2O -> L-alanine-D-glutamate-meso-2,6-diaminoheptanedioate-D-alanine + 1,6-anhydrous-N-Acetylmuramate  (cytosol)
   Genes: WP_091449712.1

20. Anhydrous-N-Acetylmuramyl-tetrapeptide L,D-carboxypeptidase (AM4PCP)
   1,6-anhydrous-N-Acetylmuramyl-tetrapeptide + H2O -> D-Alanine + 1,6-anhydrous-N-Acetylmuramyl-tripeptide  (cytosol)
   Genes: WP_091446818.1

21. Murein D,D-endopeptidase (murein4px4p) (periplasm) (MDDEP1pp)
   H2O + Two disacharide linked murein units, tetrapeptide corsslinked tetrapeptide (A2pm->D-ala) (middle of chain) -> Two linked disacharide tetrapeptide murein units (uncrosslinked, middle of chain)  (periplasm)
   Genes: WP_091456638.1

22. Murein lytic transglycosylase (murein4p4p) (periplasm) (MLTGY1pp)
   Two linked disacharide tetrapeptide murein units (uncrosslinked, middle of chain) -> 2 N-Acetyl-D-glucosamine(anhydrous)N-Acetylmuramyl-tetrapeptide  (periplasm)

23. Murein L,D-endopeptidase (murein5px3p) (periplasm) (MLDEP2pp)
   H2O + Two disacharide linked murein units, pentapeptide corsslinked tripeptide (A2pm->A2pm) (middle of chain) -> Two linked disacharide pentapeptide and tripeptide murein units (uncrosslinked, middle of chain)  (periplasm)
   Genes: WP_091449884.1 or WP_091450500.1 or WP_091450501.1 or WP_091457698.1

24. Murein lytic transglycosylase (murein4p3p) (periplasm) (MLTGY2pp)
   Two linked disacharide tetrapeptide and tripeptide murein units (uncrosslinked, middle of chain) -> N-Acetyl-D-glucosamine(anhydrous)N-Acetylmuramyl-tripeptide + N-Acetyl-D-glucosamine(anhydrous)N-Acetylmuramyl-tetrapeptide  (periplasm)

25. N-Acetyl-D-glucosamine(anhydrous)N-Acetylmuramyl-tripeptide amidase (periplasm) (AGM3PApp)
   N-Acetyl-D-glucosamine(anhydrous)N-Acetylmuramyl-tripeptide + H2O -> L-alanine-D-glutamate-meso-2,6-diaminoheptanedioate + N-Acetyl-D-glucosamine(anhydrous)N-Acetylmuramic acid  (periplasm)
   Genes: WP_091449712.1

26. Tripeptide (LalaDgluMdap) transport via ABC system (periplasm) (3PEPTabcpp)
   ATP [cytosol] + H2O [cytosol] + L-alanine-D-glutamate-meso-2,6-diaminoheptanedioate [periplasm] -> L-alanine-D-glutamate-meso-2,6-diaminoheptanedioate [cytosol] + ADP [cytosol] + H+ [cytosol] + Phosphate [cytosol]
   Genes: WP_091450614.1 and WP_091450755.1 and WP_091450757.1 and WP_091456861.1 and WP_091456985.1